Organism: Zosterops borbonicus. Proteins placed by automatic annotation (unreviewed entries).

Member: medium-chain acyl-CoA dehydrogenase (EC 1.3.8.7). Genes: HGM15179_018339 (A0A8K1FZ77), HGM15179_015324 (A0A8K1LFE9)
  hexanoyl-CoA + oxidized [electron-transfer flavoprotein] + H(+) = (2E)-hexenoyl-CoA + reduced [electron-transfer flavoprotein] [RHEA:43464]
  tetradecanoyl-CoA + oxidized [electron-transfer flavoprotein] + H(+) = (2E)-tetradecenoyl-CoA + reduced [electron-transfer flavoprotein] [RHEA:47316]
  oxidized [electron-transfer flavoprotein] + hexadecanoyl-CoA + H(+) = (2E)-hexadecenoyl-CoA + reduced [electron-transfer flavoprotein] [RHEA:43448]
  dodecanoyl-CoA + oxidized [electron-transfer flavoprotein] + H(+) = (2E)-dodecenoyl-CoA + reduced [electron-transfer flavoprotein] [RHEA:47296]
  a medium-chain 2,3-saturated fatty acyl-CoA + oxidized [electron-transfer flavoprotein] + H(+) = a medium-chain (2E)-enoyl-CoA + reduced [electron-transfer flavoprotein] [RHEA:14477]
  pentanoyl-CoA + oxidized [electron-transfer flavoprotein] + H(+) = (2E)-pentenoyl-CoA + reduced [electron-transfer flavoprotein] [RHEA:43456]
  decanoyl-CoA + oxidized [electron-transfer flavoprotein] + H(+) = (2E)-decenoyl-CoA + reduced [electron-transfer flavoprotein] [RHEA:48176]
  octanoyl-CoA + oxidized [electron-transfer flavoprotein] + H(+) = (2E)-octenoyl-CoA + reduced [electron-transfer flavoprotein] [RHEA:48180]
Member: long-chain-acyl-CoA dehydrogenase (EC 1.3.8.8). Genes: HGM15179_010418 (A0A8K1GDG9)
  hexanoyl-CoA + oxidized [electron-transfer flavoprotein] + H(+) = (2E)-hexenoyl-CoA + reduced [electron-transfer flavoprotein] [RHEA:43464]
  tetradecanoyl-CoA + oxidized [electron-transfer flavoprotein] + H(+) = (2E)-tetradecenoyl-CoA + reduced [electron-transfer flavoprotein] [RHEA:47316]
  oxidized [electron-transfer flavoprotein] + hexadecanoyl-CoA + H(+) = (2E)-hexadecenoyl-CoA + reduced [electron-transfer flavoprotein] [RHEA:43448]
  dodecanoyl-CoA + oxidized [electron-transfer flavoprotein] + H(+) = (2E)-dodecenoyl-CoA + reduced [electron-transfer flavoprotein] [RHEA:47296]
  decanoyl-CoA + oxidized [electron-transfer flavoprotein] + H(+) = (2E)-decenoyl-CoA + reduced [electron-transfer flavoprotein] [RHEA:48176]
  octanoyl-CoA + oxidized [electron-transfer flavoprotein] + H(+) = (2E)-octenoyl-CoA + reduced [electron-transfer flavoprotein] [RHEA:48180]
  oxidized [electron-transfer flavoprotein] + (9Z)-octadecenoyl-CoA + H(+) = (2E,9Z)-octadecadienoyl-CoA + reduced [electron-transfer flavoprotein] [RHEA:47300]
  octadecanoyl-CoA + oxidized [electron-transfer flavoprotein] + H(+) = (2E)-octadecenoyl-CoA + reduced [electron-transfer flavoprotein] [RHEA:47240]
  eicosanoyl-CoA + oxidized [electron-transfer flavoprotein] + H(+) = (2E)-eicosenoyl-CoA + reduced [electron-transfer flavoprotein] [RHEA:47236]
  a long-chain 2,3-saturated fatty acyl-CoA + oxidized [electron-transfer flavoprotein] + H(+) = a long-chain (2E)-enoyl-CoA + reduced [electron-transfer flavoprotein] [RHEA:17721]
  (5Z)-tetradecenoyl-CoA + oxidized [electron-transfer flavoprotein] + H(+) = (2E,5Z)-tetradecadienoyl-CoA + reduced [electron-transfer flavoprotein] [RHEA:47448]
  docosanoyl-CoA + oxidized [electron-transfer flavoprotein] + H(+) = (2E)-docosenoyl-CoA + reduced [electron-transfer flavoprotein] [RHEA:47228]
  tetracosanoyl-CoA + oxidized [electron-transfer flavoprotein] + H(+) = (2E)-tetracosenoyl-CoA + reduced [electron-transfer flavoprotein] [RHEA:47232]

Pathway: mitochondrial fatty acid beta-oxidation (lipid metabolism) in Zosterops borbonicus.
